Cornified envelope formation - Schizosaccharomyces osmophilus (fission yeast)
KEGG pathway som04382
Organism: Schizosaccharomyces osmophilus (fission yeast) (Eukaryotes > Fungi > Ascomycetes > Schizosaccharomycetes)
The steps and any description are KEGG's general ones. This genome's genes are matched to them by orthology.
Only part of this genome's gene assignments is listed here.
Class: Organismal Systems > Development and regeneration

Genes:
  lcb1 (SOMG_02116): serine palmitoyltransferase [K00654; EC 2.3.1.50]
  lcb2 (SOMG_04749): serine palmitoyltransferase [K00654; EC 2.3.1.50]
  paa1 (SOMG_02395): serine/threonine protein phosphatase PP2A scaffold subunit Paa1 [K03456]
  pab1 (SOMG_02089): serine/threonine protein phosphatase PP2A regulatory subunit B-55 Pab1 [K04354]
  ppa2 (SOMG_01494): serine/threonine protein phosphatase PP2A catalytic subunit Ppa2 [K04382; EC 3.1.3.16]
  ppa1 (SOMG_03655): serine/threonine protein phosphatase PP2A catalytic subunit Ppa1 [K04382; EC 3.1.3.16]
  par2 (SOMG_01903): serine/threonine protein phosphatase PP2A regulatory subunit B-56 Par2 [K11584]
  par1 (SOMG_04821): serine/threonine protein phosphatase PP2A regulatory subunit B-56 Par1 [K11584]
